# Streptomycin biosynthesis - Natrinema halophilum
KEGG pathway haly00521
Organism: Natrinema halophilum (Prokaryotes > Archaea > Methanobacteriota > Natrinema)
Projected from a reference pathway through KEGG orthologs, so not all of it need apply to this organism.
Class: Metabolism > Biosynthesis of other secondary metabolites

## Reactions
  D-Glucose 1-phosphate => dTDP-glucose. dTTP + D-Glucose 1-phosphate <=> Diphosphate + dTDP-glucose (R02328, EC 2.7.7.24). Catalysed by glucose-1-phosphate thymidylyltransferase: HYG82_08575, HYG82_17105; UDP-N-acetylglucosamine diphosphorylase / glucose-1-phosphate thymidylyltransferase / UDP-N-acetylgalactosamine diphosphorylase / glucosamine-1-phosphate N-acetyltransferase / galactosamine-1-phosphate N-acetyltransferase: HYG82_00675.
  D-Glucose 1-phosphate <=> D-Glucose 6-phosphate (R08639, EC 5.4.2.2). Catalysed by phosphomannomutase / phosphoglucomutase: glmM (HYG82_13800).
  D-Glucose 6-phosphate <=> 1D-myo-Inositol 3-phosphate (R07324, EC 5.5.1.4). Catalysed by myo-inositol-1-phosphate synthase: HYG82_03595.
  1D-myo-Inositol 3-phosphate => myo-Inositol. 1D-myo-Inositol 3-phosphate + H2O <=> myo-Inositol + Orthophosphate (R01187, EC 3.1.3.25). Catalysed by myo-inositol-1(or 4)-monophosphatase: HYG82_04285.
  D-Glucose => D-Glucose 6-phosphate. ATP + D-Glucose <=> ADP + D-Glucose 6-phosphate (R00299, EC 2.7.1.2). Catalysed by glucokinase: HYG82_09200.
